Organism: Calamus simplicifolius
Source: MapMan bin assignment (PLAZA 5.0)

Genes assigned to this bin (1):
- CALSI_Maker00017281

MapMan bin: Cell cycle organisation > cell cycle control > cyclin-dependent regulation > cyclin activities > cyclin (CYCH)
Identifier: 13.1.1.1.5
Parent bin: Cell cycle organisation > cell cycle control > cyclin-dependent regulation > cyclin activities
